# Amino acid metabolism > biosynthesis > shikimate family > shikimate pathway > 5-enolpyruvyl-shikimate 3-phosphate (EPSP) synthase

Organism: Malus domestica
Source: MapMan bin assignment (PLAZA 5.0)

Genes assigned to this bin (2):
- MD02G1207300
- MD07G1119600

Identifier: 4.1.5.1.5
Parent bin: Amino acid metabolism > biosynthesis > shikimate family > shikimate pathway
